Organism: Persicimonas caeni YN101, genome GCF_007993775.1 (Myxococcota); 1 of 7 orthologous groups of one pathway present.

- DotG, Type IVB secretion/DNA transfer system protein DotG/IcmE, contains pentapeptide repeats (COG1357): FRD00_RS01410 (WP_141195939.1, 186 aa), FRD00_RS01585 (WP_141195973.1, 391 aa), FRD00_RS21470 (WP_168210845.1, 209 aa)
Not found in this genome: DotC (COG6034), DotD (COG6035), DotE (COG6036), DotF (COG6037), DotH (COG6038), DotN (COG6039)

Pathway or system: Type IVB secretion/DNA transfer system.
